One subsystem of Gut microbiome atlas model msp_1095, a genome-scale metabolic model of unclassified Candidatus Gastranaerophilales (metagenomic species pangenome msp_1095): 8 reactions.
The model file names no subsystems; reactions are grouped by the subsystem or pathway that their identifiers have in BiGG, VMH, KEGG or MetaCyc, so a group may be only a fragment of its pathway.

- NH3 + Doxifluridine -> H2O + H+ + 5'-Deoxy-5-fluorocytidine in the cytosol. 5'-deoxy-5-fluorocytidine aminohydrolase (EC 3.5.4.5), no gene assigned.
- H2O + 2 H+ + 2-Fluoro-3-ureidopropionic acid -> CO2 + NH3 + alpha-Fluoro-beta-alanine in the cytosol. alpha-fluoro-beta-ureidopropionic acid amidohydrolase (EC 3.5.1.6), no gene assigned.
- PRPP + 5-FU -> PPi + 5-Fluorouridine monophosphate in the cytosol. 5-fluorouridine monophosphate:diphosphate (EC 2.4.2.10), no gene assigned.
- ATP + 5-Fluorouridine <-> ADP + 5-Fluorouridine monophosphate in the cytosol. ATP:5-fluorouridine 5'-phosphotransferase (EC 2.7.1.48), no gene assigned.
- PRPP + Mercaptopurine <-> PPi + 6-Thioinosine 5'-monophosphate in the cytosol. 6-thioinosine 5'-monophosphate:diphosphate (EC 2.4.2.8), no gene assigned.
- H2O + NAD + 6-Thioinosine 5'-monophosphate <-> NADH + H+ + 6-Thioxanthine 5'-monophosphate in the cytosol. 6-thioinosine 5'-monophosphate:NAD+ oxidoreductase (EC 1.1.1.205), no gene assigned.
- PRPP + 6-Methylmercaptopurine -> PPi + 6-Methylthioinosine-5'-monophosphate in the cytosol. 6-methylthiopurine 5'-monophosphate ribonucleotide:diphosphate (EC 2.4.2.8), no gene assigned.
- PRPP + Thioguanine <-> PPi + 6-Thioguanosine monophosphate in the cytosol. 6-thioguanosine monophosphate:diphosphate (EC 2.4.2.8), no gene assigned.

Subsystem: Drug metabolism - other enzymes